Virion - Lassa virus and SFTS virus - Miniopterus natalensis (Natal long-fingered bat)
KEGG pathway mna03273
Organism: Miniopterus natalensis (Natal long-fingered bat) (Eukaryotes > Animals > Mammals > Chiroptera)
Derived from the reference map by orthology, which does not show that the pathway is active here.
Class: Genetic Information Processing > Information processing in viruses

Genes:
* DAG1 (107529453): dystroglycan [K06265]
* TFRC (107527264): transferrin receptor protein 1 [K06503]
* LAMP1 (107536957): lysosome-associated membrane glycoprotein 1 [K06528]
* LAMP2 (107537931): lysosome-associated membrane glycoprotein 2 isoform X1 [K06528]
* 107529879: CD209 antigen-like protein 2 [K06563]
* NRP2 (107524703): neuropilin 2 [K06819]
* MYH11 (107524357): myosin-11 [K10352]
* MYH14 (107531785): myosin-14 [K10352]
* MYH10 (107544543): myosin-10 [K10352]
* MYH9 (107544784): myosin-9 [K10352]
* PCDH11X (107527564): protocadherin-11 X-linked [K16498]
* PCDH9 (107527926): protocadherin-9 isoform X1 [K16498]
* PCDH1 (107531507): protocadherin-1 isoform X1 [K16498]
* PCDH7 (107543151): LOW QUALITY PROTEIN: protocadherin-7 [K16498]
* PCDH20 (107545191): protocadherin-20 [K16498]
